Pathway: Teichoic acid biosynthesis - Sulfidibacter corallicola
KEGG pathway scor00552
Organism: Sulfidibacter corallicola (Prokaryotes > Bacteria > Acidobacteriota > Sulfidibacter)
Derived from the reference map by orthology, which does not show that the pathway is active here.
Class: Metabolism > Glycan biosynthesis and metabolism

[Reactions]
di-trans,poly-cis-Undecaprenyl diphosphate => di-trans,poly-cis-Undecaprenyl phosphate. di-trans,poly-cis-Undecaprenyl diphosphate + H2O <=> di-trans,poly-cis-Undecaprenyl phosphate + Orthophosphate (R05627, EC 3.6.1.27). Catalysed by undecaprenyl-diphosphatase: J3U87_15065; undecaprenyl-diphosphatase: J3U87_13330.
UDP-N-acetyl-D-glucosamine + di-trans,poly-cis-Undecaprenyl phosphate => N-Acetyl-alpha-D-glucosaminyl-diphospho-ditrans,octacis-undecaprenol. UDP-N-acetyl-D-glucosamine + di-trans,poly-cis-Undecaprenyl phosphate <=> N-Acetyl-alpha-D-glucosaminyl-diphospho-ditrans,octacis-undecaprenol + UMP (R12859, EC 2.7.8.33). Catalysed by UDP-GlcNAc:undecaprenyl-phosphate/decaprenyl-phosphate GlcNAc-1-phosphate transferase: J3U87_15510, J3U87_16565.
UDP-N-acetyl-alpha-D-glucosamine => UDP-2-acetamido-4-dehydro-2,6-dideoxyglucose. UDP-N-acetyl-alpha-D-glucosamine <=> UDP-2-acetamido-4-dehydro-2,6-dideoxyglucose + H2O (R10266, EC 4.2.1.135). Catalysed by UDP-N-acetylglucosamine 4,6-dehydratase: J3U87_19300.
